Pathway: Fluorobenzoate degradation - Neotabrizicola shimadae
KEGG pathway nsm00364
Organism: Neotabrizicola shimadae (Prokaryotes > Bacteria > Alphaproteobacteria > Neotabrizicola)
The steps and any description are KEGG's general ones. This genome's genes are matched to them by orthology.
Class: Metabolism > Xenobiotics biodegradation and metabolism

Reactions:
2-Bromomaleylacetate => 2-Maleylacetate. 2-Bromomaleylacetate + NADH + H+ <=> 2-Maleylacetate + NAD+ + Bromide (R07781, EC 1.3.1.32). Catalysed by maleylacetate reductase: JO391_15085.
3-Fluorocatechol => 2-Fluoro-cis,cis-muconate. 3-Fluorocatechol + Oxygen <=> 2-Fluoro-cis,cis-muconate (R08114, EC 1.13.11.1). Catalysed by catechol 1,2-dioxygenase: JO391_15075.
5-Fluoromuconolactone => 2-Maleylacetate. 5-Fluoromuconolactone + H2O <=> 2-Maleylacetate + Hydrofluoric acid (R08120, EC 3.1.1.45). Catalysed by carboxymethylenebutenolidase: JO391_18325.
4-Fluorocatechol => 3-Fluoro-cis,cis-muconate. 4-Fluorocatechol + Oxygen <=> 3-Fluoro-cis,cis-muconate (R08115, EC 1.13.11.1). Catalysed by catechol 1,2-dioxygenase: JO391_15075.
4-Fluoromuconolactone => 2-Maleylacetate. 4-Fluoromuconolactone + H2O <=> 2-Maleylacetate + Hydrofluoric acid (R08121, EC 3.1.1.45). Catalysed by carboxymethylenebutenolidase: JO391_18325.
